SPAG5: predicted functional interactions
Reactome functional interaction network. Organism: Homo sapiens.

SPAG5 has a predicted functional interaction (classifier score) with ANLN (0.97), ASPM (0.94), AUNIP (0.92), AURKA (0.98), AURKB (0.98), BIRC5 (0.95), BORA (0.89), BRCA1 (0.97), BUB1 (0.97), BUB1B (0.95), CCNA2 (0.96), CCNB1 (0.95), CCNB2 (0.96), CCNF (0.96), CDC20 (0.96), CDC25A (0.96), CDC25C (0.96), CDC6 (0.97), CDC7 (0.88), CDCA2 (0.96), CDCA3 (0.96), CDCA5 (0.96), CDCA8 (0.98), CDK1 (0.97), CDT1 (0.93), CENPA (0.97), CENPE (0.96), CENPF (0.97), CENPH (0.95), CENPI (0.95), CENPK (0.92), CENPM (0.92), CENPN (0.91), CENPO (0.94), CENPU (0.91), CENPW (0.92), CEP55 (0.94), CEP72 (0.88), CLASP1 (0.93), DCTN1 (0.89), DIAPH3 (0.89), DLGAP5 (0.97), DSN1 (0.91), ECT2 (0.94), ERCC6L (0.97), ESCO2 (0.92), ESPL1 (0.95), FBXO5 (0.92), HAUS1 (0.90), HELLS (0.93), HJURP (0.97), INCENP (0.91), KIF11 (0.96), KIF14 (0.98), KIF18A (0.98), KIF18B (0.97), KIF23 (0.96), KIF2C (0.97), KIFC1 (0.96), KNL1 (0.95), KNSTRN (0.99), KNTC1 (0.92), LIG1 (0.89), MAD2L1 (0.96), MAP4 (0.88), MIS18A (0.91), MKI67 (0.95), NCAPD2 (0.93), NCAPG (0.94), NCAPG2 (0.95), NCAPH (0.96), NDC80 (0.98), NEK2 (0.97), NUF2 (0.98), NUSAP1 (0.96), OIP5 (0.92), PIMREG (0.91), PLK1 (0.98), PLK4 (0.89), PRC1 (0.98), PTTG1 (0.97), RACGAP1 (0.96), SASS6 (0.93), SGO1 (0.96), SGO2 (0.94), SKA1 (0.98), SKA3 (0.94), SMC2 (0.89), SPC24 (0.97), SPC25 (0.96), SPDL1 (0.92), STIL (0.96), TACC3 (0.97), TIMELESS (0.95), TOP2A (0.97), TPX2 (0.97), TTK (0.96), UBE2C (0.95), ZWILCH (0.96), ZWINT (0.98).